Siroheme biosynthesis in Desulfosporosinus fructosivorans

Class: Porphyrin-containing compound metabolism. Proteins placed by automatic annotation (unreviewed entries).

Sub-pathway: sirohydrochlorin from precorrin-2
Step 1 of 1: precorrin-2 dehydrogenase (EC 1.3.1.76). Genes: E4K67_12660 (A0A4Z0R5H5)
  precorrin-2 + NAD(+) = sirohydrochlorin + NADH + 2 H(+) [RHEA:15613]
